Organism: Elaeis guineensis
Source: MapMan bin assignment (PLAZA 5.0)

Genes assigned to this bin (3):
- p5.00_sc00005_p0126
- p5.00_sc00037_p0079
- p5.00_sc00335_p0005

MapMan bin: Cytoskeleton organisation > microtubular network > Kinesin microtubule-based motor protein activities > motor protein (Kinesin-4)
Identifier: 20.1.3.3
Parent bin: Cytoskeleton organisation > microtubular network > Kinesin microtubule-based motor protein activities
